Organism: Marchantia polymorpha
Source: MapMan bin assignment (PLAZA 5.0)

Genes assigned to this bin (1):
- Mapoly0048s0058

MapMan bin: Protein biosynthesis > ribosome biogenesis > small ribosomal subunit (SSU) > SSU processome > pre-40S ribosomal subunit nuclear assembly > assembly factor (ENP1)
Identifier: 17.1.3.2.1.5
Parent bin: Protein biosynthesis > ribosome biogenesis > small ribosomal subunit (SSU) > SSU processome > pre-40S ribosomal subunit nuclear assembly
